# Solute transport > carrier-mediated transport > MFS superfamily > SP family > monosaccharide transporter (AZT)

Organism: Setaria viridis
Source: MapMan bin assignment (PLAZA 5.0)

Genes assigned to this bin (6):
- LOC117833046 (monosaccharide-sensing protein 2)
- LOC117833340 (monosaccharide-sensing protein 2)
- LOC117837610 (monosaccharide-sensing protein 2)
- LOC117841700 (monosaccharide-sensing protein 2)
- LOC117841918 (monosaccharide-sensing protein 2)
- LOC117852712 (monosaccharide-sensing protein 2)

Identifier: 24.2.2.1.4
Parent bin: Solute transport > carrier-mediated transport > MFS superfamily > SP family
